One subsystem of Path2Models BMID000000140930, a genome-scale metabolic model of Volvox carteri f. nagariensis: 5 reactions and 2 genes.
The model assigns no subsystems; reactions are grouped by the KEGG pathway of their KEGG reaction, so a group may be only a fragment of its pathway. Arrows are two-way because the pipeline did not curate directions.

reaction | equation | compartment | EC | gene rule | PMID
trans-3-Chloro-2-propene-1-ol:NAD+ oxidoreductase | H(+) + NADH(2-) + trans-3-Chloroallyl aldehyde <=> 3-chloroprop-2-en-1-ol + NAD(+) | intracellular | 1.1.1.1 | VOLCADRAFT_82410 | -
cis-3-chloro-2-propene-1-ol:NAD+ oxidoreductase | H(+) + NADH(2-) + cis-3-Chloroallyl aldehyde <=> cis-3-chloroprop-2-en-1-ol + NAD(+) | intracellular | 1.1.1.1 | VOLCADRAFT_82410 | -
Chloroacetaldehyde:NAD+ oxidoreductase | 2 H(+) + NADH(2-) + chloroacetate <=> chloroacetaldehyde + H2O + NAD(+) | intracellular | 1.2.1.-, 1.2.1.3 | VOLCADRAFT_73567 | -
R05237 | H2O + trans-3-Chloroallyl aldehyde <=> 2 H(+) + 3-chloroacrylate | intracellular | 1.2.1.3 | VOLCADRAFT_73567 | -
R05238 | H2O + cis-3-Chloroallyl aldehyde <=> 2 H(+) + cis-3-Chloroacrylic acid | intracellular | 1.2.1.3 | VOLCADRAFT_73567 | -

Subsystem: Chloroalkane and chloroalkene degradation